L-cysteine biosynthesis in Limnobaculum parvum

Class: Amino-acid biosynthesis. Proteins placed by automatic annotation (unreviewed entries).

Sub-pathway: L-cysteine from L-serine
Step 1 of 2: serine O-acetyltransferase (EC 2.3.1.30). Genes: HYN51_08950 (A0A2Y9TYH9)
  L-serine + acetyl-CoA = O-acetyl-L-serine + CoA [RHEA:24560]
Step 2 of 2: cysteine synthase (EC 2.5.1.47). Genes: cysM (HYN51_14440, A0A2Y9U1P2), cysK (HYN51_14480, A0A2Y9U224)
  O-acetyl-L-serine + hydrogen sulfide = L-cysteine + acetate [RHEA:14829]
